Organism: Crangon crangon. Proteins placed by automatic annotation (unreviewed entries).

Member: triose-phosphate isomerase (EC 5.3.1.1). Genes: D7F1Q0
  D-glyceraldehyde 3-phosphate = dihydroxyacetone phosphate [RHEA:18585]

Pathway: gluconeogenesis (carbohydrate biosynthesis) in Crangon crangon.
